Organism: Musa balbisiana
Source: MbalbisianaCyc enzyme list, placed on PMN pathways by enzyme name (computationally predicted pathway/genome database)

Reaction steps:
1. dioxygen + myo-inositol => aldehydo-D-glucuronate + H+ + H2O (EC 1.13.99.1)
   enzyme: myo-inositol oxygenase, encoded by ITC1587_BCHR6_G14869, ITC1587_BCHR10_G31316, ITC1587_BCHR4_G09109, ITC1587_BCHR4_G09792, ITC1587_BCHR7_G19443, ITC1587_BCHR7_G19446
2. D-glucopyranuronate + ATP => α-D-glucuronate 1-phosphate + ADP + H+ (EC 2.7.1.43)
   enzyme: glucuronokinase, encoded by ITC1587_BCHR4_G10092
3. H+ + α-D-glucuronate 1-phosphate + UTP <=> UDP-α-D-glucuronate + diphosphate (EC 2.7.7.44)
   enzyme: glucuronate-1-phosphate uridylyltransferase, encoded by ITC1587_BCHR9_G26230, ITC1587_BCHR5_G14087

Genes (9): ITC1587_BCHR6_G14869, ITC1587_BCHR10_G31316, ITC1587_BCHR4_G09109, ITC1587_BCHR4_G09792, ITC1587_BCHR7_G19443, ITC1587_BCHR7_G19446, ITC1587_BCHR4_G10092, ITC1587_BCHR9_G26230, ITC1587_BCHR5_G14087

This is the pathway UDP-α-D-glucuronate biosynthesis (from myo-inositol)

Identifier: PWY-4841
Synonyms: UDP-D-GlcA biosynthesis; UDP-D-glucuronic acid biosynthesis; inositol oxidation pathway
Pathway class: Cyclitol Degradation; UDP-sugar Biosynthesis
Linked pathways: UDP-α-D-glucuronate -> UDP-α-D-galacturonate biosynthesis I (from UDP-D-glucuronate) -> UDP-α-D-xylose biosynthesis
Evidence in the reference record: experimental
References: PMID 14976233, 15660207, 11554483, 5570433

Summary (from the reference record of this pathway):
General Background In plants, a large amount of the cell-wall biomass is derived from the precursor UDP-glucuronate (UDP-GlcA) through the complex interconversion of nucleotide sugars (for review see [PMID 15134748]). UDP-GlcA is converted to a number of other sugars including UDP-galacturonate, UDP-xylose and UDP-arabinose. UDP-GlcA is synthesized in plants via two independent routes. The more predominant route involves the direct oxidation of UDP-glucose by UDP-glucose dehydrogenase (see UDP-α-D-glucose + H2O + 2 NAD+ => UDP-α-D-glucuronate + 2 NADH + 3 H+). A second pathway (this pathway) however has been described in plants and relies on the oxygenation of myo-inositol. Free myo-inositol is synthesized from glucose-6-phosphate, phytate or acquired from exogenous sources. Key Notes on the Enzymes: Within the inositol oxygenase pathway, myo-inositol is converted into free GlcA by myo-inositol oxygenase (MIOX, EC 1.13.99.1). This enzyme is a key committing step in the pathway as it catalyzes the thermodynamically irreversible oxygenative cleavage of myo-inositol to GlcA. The second step of the pathway involves the conversion of GlcA into GlcA 1-phosphate. This reaction is catalyzed by a glucuronokinase in the presence of ATP and Mg2+. This catalytic activity has been reported in several plants (for example, Zea mays, Nicotiana tabacum, and Glycine max ). It was first characterized in more detail only in Phaseolus aureus and Lilium longifolium [PMID 192151, 13661996], but work on the latter enzyme eventually allowed for the identification of a full-length functional glucuronokinase in Arabidopsis thaliana [PMID 19951951]. The last step of the pathway is catalyzed by enzymes with UDP-glucuronate pyrophosphate activity. One enzyme partially purified from barley seedlings was shown to catalyze the conversion of GlcA 1-phosphate into UDP-GlcA [PMID 5570433]. The study of this enzyme suggested that the production of UDP-GlcA from myo-inositol might be the predominant route in young barley seedlings. A second enzyme isolated from pea sprouts was also shown to catalyze this reaction. Interestingly, this enzyme was able to convert a wide range of monosaccharides 1-phosphate to their activated UDP-sugar form. This enzyme was postulated to be involved in the formation of UDP-sugars at the end of salvage pathways in higher plants [PMID 15326166].
